One subsystem of Gut microbiome atlas model msp_0141, a genome-scale metabolic model of Blautia massiliensis (metagenomic species pangenome msp_0141): 5 reactions.
The model file names no subsystems; reactions are grouped by the subsystem or pathway that their identifiers have in BiGG, VMH, KEGG or MetaCyc, so a group may be only a fragment of its pathway.

- ATP + Pyridoxal -> ADP + Pyridoxal phosphate in the cytosol. ATP:pyridoxal 5'-phosphotransferase (EC 2.7.1.35), no gene assigned.
- ATP + Pyridoxol -> ADP + Pyridoxine phosphate in the cytosol. ATP:pyridoxal 5'-phosphotransferase (EC 2.7.1.35), no gene assigned.
- ATP + PM -> ADP + Pyridoxamine phosphate in the cytosol. ATP:pyridoxal 5'-phosphotransferase (EC 2.7.1.35), no gene assigned.
- 2-Oxoglutarate + 4-(Phosphonooxy)-threonine <-> L-Glutamate + 2-Oxo-3-hydroxy-4-phosphobutanoate in the cytosol. O-Phospho-4-hydroxy-L-threonine:2-oxoglutarate aminotransferase (EC 2.6.1.52), no gene assigned.
- H2O + 4-(Phosphonooxy)-threonine -> Phosphate + H+ + 4-Hydroxy-L-threonine in the cytosol. O-Phospho-4-hydroxy-L-threonine phospho-lyase (adding water) (EC 4.2.3.1), no gene assigned.

Subsystem: Vitamin B6 metabolism